One subsystem of Gut microbiome atlas model msp_0561, a genome-scale metabolic model of unclassified Lachnospiraceae (metagenomic species pangenome msp_0561): 6 reactions.
The model file names no subsystems; reactions are grouped by the subsystem or pathway that their identifiers have in BiGG, VMH, KEGG or MetaCyc, so a group may be only a fragment of its pathway.

1. Acetyl-CoA:acetyl-CoA C-acetyltransferase, EC 2.3.1.16, 2.3.1.9
   CoA + Acetoacetyl-CoA => 2 Acetyl-CoA  (cytosol)

2. (S)-3-Hydroxybutanoyl-CoA hydro-lyase, EC 4.2.1.17
   (S)-3-Hydroxybutyryl-CoA <=> H2O + Crotonyl-CoA  (cytosol)

3. Butanoyl-CoA:oxygen 2-oxidoreductase, EC 1.3.3.6, 1.3.99.2, 1.3.99.3, 1.3.99.-
   Crotonyl-CoA + FADH2 => FAD + Butyryl-CoA  (cytosol)

4. Hexanoyl-CoA:(acceptor) 2,3-oxidoreductase, EC 1.3.3.6, 1.3.99.2, 1.3.99.3, 1.3.99.13, 1.3.99.-
   FADH2 + (2E)-Hexenoyl-CoA => FAD + Hexanoyl-CoA  (cytosol)

5. primary_alcohol:NAD+ oxidoreductase, EC 1.1.1.1, 1.1.1.71
   NADH + H+ + RCHO => NAD + 1-Alcohol  (cytosol)

6. Rubredoxin:NAD+ oxidoreductase, EC 1.18.1.1, 1.18.1.4
   NAD + Reduced rubredoxin <=> NADH + H+ + Oxidized rubredoxin  (cytosol)

Subsystem: Fatty Acid Degradation